Tetrahydrofolate biosynthesis in Sporosarcina pasteurii

Class: Cofactor biosynthesis. Proteins placed by automatic annotation (unreviewed entries).

Sub-pathway: 2-amino-4-hydroxy-6-hydroxymethyl-7,8-dihydropteridine diphosphate from 7,8-dihydroneopterin triphosphate
Step 3 of 4: dihydroneopterin aldolase (EC 4.1.2.25). Genes: folB (NCTC4822_00118, A0A380BAY8)
  7,8-dihydroneopterin = 6-hydroxymethyl-7,8-dihydropterin + glycolaldehyde [RHEA:10540]
Step 4 of 4: 2-amino-4-hydroxy-6-hydroxymethyldihydropteridine diphosphokinase (EC 2.7.6.3). Genes: folK (NCTC4822_00119, A0A380BC10)
  6-hydroxymethyl-7,8-dihydropterin + ATP = (7,8-dihydropterin-6-yl)methyl diphosphate + AMP + H(+) [RHEA:11412]

Sub-pathway: 7,8-dihydrofolate from 2-amino-4-hydroxy-6-hydroxymethyl-7,8-dihydropteridine diphosphate and 4-aminobenzoate
Step 1 of 2: dihydropteroate synthase (EC 2.5.1.15). Genes: folP (NCTC4822_00117, A0A380BB65)
  (7,8-dihydropterin-6-yl)methyl diphosphate + 4-aminobenzoate = 7,8-dihydropteroate + diphosphate [RHEA:19949]

Sub-pathway: 5,6,7,8-tetrahydrofolate from 7,8-dihydrofolate
Step 1 of 1: dihydrofolate reductase (EC 1.5.1.3). Genes: folA (NCTC4822_01723, A0A380BSY5)
  (6S)-5,6,7,8-tetrahydrofolate + NADP(+) = 7,8-dihydrofolate + NADPH + H(+) [RHEA:15009]
